Organism: Thermococcus barophilus MP. Proteins placed by automatic annotation (unreviewed entries).

Sub-pathway: L-proline from L-glutamate 5-semialdehyde
Step 1 of 1: pyrroline-5-carboxylate reductase (EC 1.5.1.2). Genes: proC (TERMP_00412, F0LJ43)
  L-proline + NADP(+) = (S)-1-pyrroline-5-carboxylate + NADPH + 2 H(+) [RHEA:14109]
  L-proline + NAD(+) = (S)-1-pyrroline-5-carboxylate + NADH + 2 H(+) [RHEA:14105]

Pathway: L-proline biosynthesis (amino-acid biosynthesis) in Thermococcus barophilus MP.
